Organism: Panicum virgatum
Source: PlantRegMap
Method: promoter motif matches that lie in conserved elements or pass the FunTFBS conservation filter

Targets with a functional binding site (FunTFBS) (84):
Pavir.1KG035000, Pavir.1KG047100, Pavir.1KG069000, Pavir.1KG262800, Pavir.1KG297000, Pavir.1KG433400, Pavir.1KG440300, Pavir.1NG294800, Pavir.1NG330900, Pavir.1NG392000, Pavir.1NG548300, Pavir.1NG548400, Pavir.2KG320500, Pavir.2KG546500, Pavir.2NG023700, Pavir.2NG101400, Pavir.2NG285800, Pavir.2NG308300, Pavir.2NG345100, Pavir.2NG532800, Pavir.3KG034800, Pavir.3KG150000, Pavir.3KG242200, Pavir.3KG308800, Pavir.3KG461700,
Pavir.3KG547900, Pavir.3NG021100, Pavir.3NG185900, Pavir.3NG223500, Pavir.3NG237000, Pavir.4KG146600, Pavir.4KG170700, Pavir.4KG295100, Pavir.4KG300600, Pavir.4NG074900, Pavir.4NG190600, Pavir.4NG221700, Pavir.4NG338300, Pavir.5KG383200, Pavir.5KG484200, Pavir.5KG485700, Pavir.5KG711500, Pavir.5KG741200, Pavir.5KG775200, Pavir.5NG277400, Pavir.5NG331500, Pavir.5NG331600, Pavir.5NG529900, Pavir.5NG580100, Pavir.5NG643200,
Pavir.6KG131300, Pavir.6KG285300, Pavir.6KG345400, Pavir.6KG357600, Pavir.6KG406100, Pavir.6NG300500, Pavir.7KG357600, Pavir.7NG268400, Pavir.7NG390400, Pavir.7NG431400, Pavir.8KG300200, Pavir.8KG302300, Pavir.8KG330400, Pavir.8NG071800, Pavir.8NG238900, Pavir.9KG006500, Pavir.9KG213200, Pavir.9KG301600, Pavir.9KG349900, Pavir.9KG561400, Pavir.9NG030700, Pavir.9NG030800, Pavir.9NG033500, Pavir.9NG033600, Pavir.9NG074200,
Pavir.9NG120600, Pavir.9NG286700, Pavir.9NG334200, Pavir.9NG433000, Pavir.9NG458400, Pavir.9NG486400, Pavir.9NG786100, Pavir.J156000, Pavir.J198300

Targets with a motif in a conserved element (302):
Pavir.9KG423000, Pavir.5NG502400, Pavir.6KG404000, Pavir.8NG110000, Pavir.5NG515400, Pavir.5NG594000, Pavir.2NG362000, Pavir.1NG053600, Pavir.5NG525000, Pavir.3NG226500, Pavir.J599500, Pavir.J191100, Pavir.3KG362200, Pavir.9KG607600, Pavir.J286100, Pavir.2KG444300, Pavir.2NG638800, Pavir.1NG108600, Pavir.J379900, Pavir.1KG472500, Pavir.7KG305000, Pavir.3KG156500, Pavir.9KG215900, Pavir.7NG409800, Pavir.1NG124300,
Pavir.1KG398700, Pavir.9NG445800, Pavir.6NG020300, Pavir.1NG023700, Pavir.5KG220100, Pavir.9NG217600, Pavir.1KG451400, Pavir.9NG730400, Pavir.1KG242400, Pavir.3KG330400, Pavir.9NG170200, Pavir.5NG583900, Pavir.1NG308800, Pavir.5KG185900, Pavir.5KG175100, Pavir.8NG315100, Pavir.5NG311700, Pavir.4KG388000, Pavir.2NG123900, Pavir.9NG507100, Pavir.9NG049400, Pavir.2KG334300, Pavir.8NG271700, Pavir.2KG127100, Pavir.4KG045900,
Pavir.5KG212700, Pavir.3KG452300, Pavir.5NG363600, Pavir.2KG074500, Pavir.6NG125900, Pavir.3KG330500, Pavir.6NG357500, Pavir.6KG239700, Pavir.6NG001800, Pavir.3NG190900, Pavir.5KG562400, Pavir.9NG446900, Pavir.2NG488800, Pavir.7KG366300, Pavir.1NG402000, Pavir.3KG513800, Pavir.8KG208300, Pavir.1KG040000, Pavir.5KG218400, Pavir.2KG442600, Pavir.6NG140100, Pavir.1NG038100, Pavir.2KG108900, Pavir.8KG070100, Pavir.9NG779000,
Pavir.2KG379300, Pavir.2NG286400, Pavir.6NG314700, Pavir.3NG277800, Pavir.9NG392200, Pavir.1KG185900, Pavir.9KG450900, Pavir.1KG556400, Pavir.9KG080700, Pavir.2NG326200, Pavir.1KG540100, Pavir.2KG094000, Pavir.9NG610100, Pavir.9NG055600, Pavir.9NG831700, Pavir.1KG399400, Pavir.5KG634400, Pavir.5NG424900, Pavir.2KG234800, Pavir.7NG030000, Pavir.9NG514900, Pavir.6NG027400, Pavir.6KG317200, Pavir.7KG364100, Pavir.5KG623100,
Pavir.9NG228800, Pavir.6NG318500, Pavir.9NG104500, Pavir.4KG009300, Pavir.4KG095800, Pavir.9NG728400, Pavir.5KG619900, Pavir.1NG433700, Pavir.9NG495900, Pavir.9KG097500, Pavir.9NG183700, Pavir.J392800, Pavir.5KG086100, Pavir.9KG483800, Pavir.3KG111100, Pavir.9KG088900, Pavir.J755700, Pavir.9NG119800, Pavir.4NG215100, Pavir.9KG098000, Pavir.5KG690800, Pavir.J438900, Pavir.3KG368400, Pavir.6KG105100, Pavir.6KG136600,
Pavir.4NG068600, Pavir.7KG248900, Pavir.J249600, Pavir.4KG307300, Pavir.7KG162900, Pavir.5KG113100, Pavir.5KG626100, Pavir.3NG226600, Pavir.6KG154400, Pavir.9NG212900, Pavir.1NG313600, Pavir.7KG315700, Pavir.5NG044900, Pavir.1KG414300, Pavir.2KG055000, Pavir.5KG475500, Pavir.1NG024800, Pavir.4KG138600, Pavir.2NG488600, Pavir.6NG057800, Pavir.7NG266800, Pavir.5KG337800, Pavir.6KG366600, Pavir.5NG200500, Pavir.3KG310900,
Pavir.3KG461600, Pavir.7NG353100, Pavir.5KG124200, Pavir.3KG211000, Pavir.3KG465600, Pavir.9KG266100, Pavir.5NG296800, Pavir.5NG200400, Pavir.5NG053900, Pavir.8NG052100, Pavir.6NG057500, Pavir.5KG047200, Pavir.8KG256400, Pavir.7KG068800, Pavir.5NG286900, Pavir.J550500, Pavir.7NG307900, Pavir.5NG286500, Pavir.3KG311300, Pavir.9NG047000, Pavir.9NG834300, Pavir.1NG374700, Pavir.5KG398700, Pavir.9KG027300, Pavir.1KG080800,
Pavir.1KG441600, Pavir.5NG034400, Pavir.5NG419600, Pavir.1NG023600, Pavir.4NG016600, Pavir.2KG530200, Pavir.6NG028700, Pavir.7NG360100, Pavir.9NG417300, Pavir.2KG051100, Pavir.2KG347000, Pavir.7NG396600, Pavir.7NG030100, Pavir.9NG699700, Pavir.5KG670400, Pavir.9KG611000, Pavir.2NG648000, Pavir.6KG171200, Pavir.4NG229800, Pavir.1KG398600, Pavir.9KG135100, Pavir.9KG570600, Pavir.9NG087200, Pavir.2NG643700, Pavir.5NG398600,
Pavir.5KG268800, Pavir.2NG583000, Pavir.1KG521300, Pavir.9KG084200, Pavir.2NG165600, Pavir.8NG037900, Pavir.5NG467500, Pavir.9NG638100, Pavir.9NG127700, Pavir.8KG104500, Pavir.1KG268500, Pavir.8KG015800, Pavir.1NG385600, Pavir.J517300, Pavir.2KG034800, Pavir.5KG010700, Pavir.1NG374300, Pavir.8KG147500, Pavir.5KG044700, Pavir.5KG471600, Pavir.7NG334100, Pavir.3KG181600, Pavir.9KG617800, Pavir.3KG206700, Pavir.7KG304400,
Pavir.7NG181400, Pavir.5KG009100, Pavir.1KG332500, Pavir.5NG378200, Pavir.9NG057000, Pavir.7KG350400, Pavir.9KG418500, Pavir.3NG030300, Pavir.2NG065500, Pavir.9KG313300, Pavir.3KG145500, Pavir.9KG127900, Pavir.2NG061100, Pavir.2NG448600, Pavir.2NG289600, Pavir.2KG407900, Pavir.3NG028400, Pavir.5NG581000, Pavir.5NG320700, Pavir.9NG240300, Pavir.9KG654500, Pavir.2KG086900, Pavir.2KG229800, Pavir.8KG313100, Pavir.5KG616300,
Pavir.9KG093700, Pavir.3KG210300, Pavir.5KG563200, Pavir.1KG391900, Pavir.7KG279400, Pavir.9NG520600, Pavir.2NG405900, Pavir.8KG208400, Pavir.9KG091900, Pavir.4NG236200, Pavir.5NG204800, Pavir.1NG038300, Pavir.9KG572100, Pavir.J538700, Pavir.1NG219300, Pavir.2KG153900, Pavir.1NG454500, Pavir.7NG237200, Pavir.9NG089200, Pavir.8NG103800, Pavir.5KG675500, Pavir.5NG531000, Pavir.1NG388500, Pavir.9KG453400, Pavir.5NG474900,
Pavir.2NG181900, Pavir.7KG361600, Pavir.2KG570500, Pavir.8NG268300, Pavir.3KG418400, Pavir.1KG457800, Pavir.J341700, Pavir.6NG248600, Pavir.9KG027500, Pavir.7KG315200, Pavir.9NG675900, Pavir.5NG587900, Pavir.6KG165500, Pavir.5NG543000, Pavir.7KG220000, Pavir.9KG600600, Pavir.6NG333800, Pavir.9KG471000, Pavir.1KG041600, Pavir.J441100, Pavir.2NG321900, Pavir.4NG316100, Pavir.4KG300300, Pavir.J609000, Pavir.5KG177600,
Pavir.1NG304300, Pavir.7KG261500

Regulon: Pavir.1NG109300 targets
